Motor proteins - Babesia bigemina
KEGG pathway bbig04814
Organism: Babesia bigemina (Eukaryotes > Protists > Alveolates > Apicomplexans)
Genes are placed on KEGG's reference pathway by orthology. The organism may not use every step.
Only part of this genome's gene assignments is listed here.
Class: Cellular Processes > Cell motility

Genes
  BBBOND_0101100: actin family protein, putative [K10355]
  BBBOND_0300760: actin, putative [K10355]
  BBBOND_0108800: WD40 repeat myosin-like protein, putative [K10357]
  BBBOND_0209790: dynein light chain 1, putative [K10418]
